Trans-zeatin biosynthesis

Organism: Cucumis sativus
Source: Plant Reactome R-CSA-1119413; GO: trans-zeatin biosynthetic process (GO:0033466)

Inferred computationally, by protein orthology, from the curated rice pathway; names of forms and residue numbers follow that pathway's proteins.

Parent pathway: Hormone signaling, transport, and metabolism; Regulation of leaf development

Steps (the source gives no order):

Step 1. isopentenyladenosine-5'-monophosphate+H2O->isopentenyladenine+D-ribose-5-phosphate
Inputs: isopentenyladenosine-5'-monophosphate + H2O
Outputs: isopentenyladenine + R5P
Takes place in: cytosol
Enzyme or catalyst: LOC101213604
Where:
  isopentenyladenosine-5'-monophosphate = N(6)-(dimethylallyl)adenosine 5'-monophosphate
  isopentenyladenine = N(6)-dimethylallyladenine
  R5P = D-ribofuranose 5-phosphate(2-)

Step 2. trans-zeatin riboside monophosphate->trans-zeatin+D-ribose-5-phosphate
Inputs: trans-zeatin riboside monophosphate
Outputs: trans-zeatin + R5P
Takes place in: cytosol
Enzyme or catalyst: LOC101213604
Where:
  trans-zeatin riboside monophosphate = 9-ribosyl-trans-zeatin 5'-monophosphate

Genes (1): LOC101213604